spermidine hydroxycinnamic acid conjugates biosynthesis

Organism: Arabidopsis thaliana Ler
Source: LerCyc enzyme list, placed on PMN pathways by enzyme name (computationally predicted pathway/genome database)

Identifier: PWY-6442
Synonyms: spermidine phenylpropanoid conjugates biosynthesis; polyamine conjugates biosynthesis
Pathway class: Nitrogen-Containing Secondary Compound Biosynthesis
Evidence in the reference record: experimental
References: PMID 19077165, 19762055

Summary (from the reference record of this pathway):
Polyamine hydroxycinnamic acid conjugates (polyamine phenylpropanoid conjugates) belong to the larger group of hydroxycinnamic acid amides. Polyamine conjugates have been identified in flowers of many plant species. Their exact role has not been proved. They may offer pollen grains protection against environmental stresses such as UV irradiation as well as pathogen attack. The accumulation of polyamine conjugates in pollen has also been associated with fertility. Dihydroxyferuloyl-sinapoyl spermidine is the predominant polyamine conjugate found in Arabidopsis flowers buds [PMID 19077165]. The biosynthetic pathway leading to this spermidine conjugate has only been proposed recently. Biochemical and genetic data demonstrated the involvement of a spermidine hydroxycinnamoyl transferase (SHT), an O-methyltransferase (TSM1), and a cytochrome P450 monooxygenase (CYP98A8). Similar gene expression profiles were found for SHT, TSM1 and CYP98A8.

Reactions in order:
1. 3 (E)-4-coumaroyl-CoA + spermidine => 3 H+ + tricoumaroyl spermidine + 3 coenzyme A (EC 2.3.1.M34; RXN-11257)
   enzyme: spermidine:4-coumaroyl-CoA N-acyltransferase, encoded by GENE-AXX17_AT2G14440
2. tricoumaroyl spermidine + 3 reduced two electron carrier + 3 dioxygen => tricaffeoyl spermidine + 3 oxidized electron carrier + 3 H2O (EC 1.14.99; RXN-11260)
   enzyme: tricoumaroyl spermidine hydroxylase, encoded by GENE-AXX17_AT1G68920, GENE-AXX17_AT1G68930
3. 3 (E)-caffeoyl-CoA + spermidine => 3 H+ + 3 coenzyme A + tricaffeoyl spermidine (EC 2.3.1.M34; RXN-11258)
   enzyme: spermidine:caffeoyl-CoA N-acyltransferase, encoded by GENE-AXX17_AT2G14440
4. 3 S-adenosyl-L-methionine + tricaffeoyl spermidine => 3 H+ + triferuloyl spermidine + 3 S-adenosyl-L-homocysteine (EC 2.1.1; RXN-11261)
   no enzyme is linked to this step in the database
   follows step 2
5. 3 feruloyl-CoA + spermidine => 3 H+ + 3 coenzyme A + triferuloyl spermidine (EC 2.3.1.M34; RXN-11259)
   enzyme: spermidine:feruloyl-CoA N-acyltransferase, encoded by GENE-AXX17_AT2G14440
6. triferuloyl spermidine + 3 dioxygen + 3 reduced two electron carrier => trihydroxyferuloyl spermidine + 3 H2O + 3 oxidized electron carrier (EC 1.14.99; RXN-11262)
   enzyme: triferuloyl spermidine hydroxylase, encoded by GENE-AXX17_AT1G68920
   follows step 4
7. S-adenosyl-L-methionine + trihydroxyferuloyl spermidine => H+ + dihydroxyferuloyl-sinapoyl spermidine + S-adenosyl-L-homocysteine (EC 2.1.1; RXN-11263)
   no enzyme is linked to this step in the database

Genes (3): GENE-AXX17_AT2G14440, GENE-AXX17_AT1G68920, GENE-AXX17_AT1G68930
